cinnamate esters biosynthesis

Organism: Zea mays CML69
Source: MaizeGDB_E2P2_CML69 E2P2 pathway table (computationally predicted pathway/genome database)

Steps:
1. UDP-α-D-glucose + trans-cinnamate => UDP + trans-cinnamoyl-β-D-glucoside (EC 2.4.1.177; CINNAMATE-GLUCOSYLTRANSFERASE-RXN)
   enzyme: cinnamate beta-D-glucosyltransferase, encoded by Zm00020ab057560, Zm00020ab071830, Zm00020ab160620, Zm00020ab284510, Zm00020ab357770

Genes (5): Zm00020ab057560, Zm00020ab071830, Zm00020ab160620, Zm00020ab284510, Zm00020ab357770

Identifier: PWY-5968
Pathway class: Cinnamate Biosynthesis
Evidence in the reference record: computational

Summary (from the reference record of this pathway):
Fragaria x ananassa fruits accumulate cinnamoyl glucose esters during fruit ripening. These esters may be the precursors of the extensive secondary metabolites that contribute to aroma and flavor of the fully ripe fruits. These glucosides either serves as storage compounds, activated intermediates or as bioactive defense compounds [PMID 17323078]. In Vanilla planifolia cultures, the induction of UDP-glc;trans cinnamic acid glucosyl-transferase happens after 24 hours after being elicited with kinetin [PMID 16668858]. trans-cinnamoyl-β-D-glucoside is an intermediate in the chlorogenic acid biosynthesis of Ipomoea batatas [PMID 6231280].
